# Vesicle trafficking > Golgi-ER retrograde trafficking > vesicle tethering > DSL1 tethering complex > component MIP1

Organism: Selaginella moellendorffii
Source: MapMan bin assignment (PLAZA 5.0)

Genes assigned to this bin (2):
- SMO200G0072
- SMO278G0012

Identifier: 22.2.3.2.2
Parent bin: Vesicle trafficking > Golgi-ER retrograde trafficking > vesicle tethering > DSL1 tethering complex
